Galactose metabolism - Pseudomonas wayambapalatensis
KEGG pathway pwy00052
Organism: Pseudomonas wayambapalatensis (Prokaryotes > Bacteria > other Gammaproteobacteria > Pseudomonas)
The steps and any description are KEGG's general ones. This genome's genes are matched to them by orthology.
Class: Metabolism > Carbohydrate metabolism

Galactose degradation, Leloir pathway, galactose => alpha-D-glucose-1P (module M00632, partly present)
1. D-Galactose <=> alpha-D-Galactose (R10619, EC 5.1.3.3). Catalysed by aldose 1-epimerase: HU734_012195, HU734_019385.
2. alpha-D-Galactose => alpha-D-Galactose 1-phosphate. Reaction R01092. No gene is listed for this step.
3. alpha-D-Galactose 1-phosphate + UDP-glucose <=> UDP-alpha-D-galactose + D-Glucose 1-phosphate. Reaction R00955. No gene is listed for this step.
4. UDP-alpha-D-galactose <=> UDP-glucose. UDP-glucose <=> UDP-alpha-D-galactose (R00291, EC 5.1.3.2). Catalysed by UDP-glucose 4-epimerase: HU734_007830, HU734_023345.

Further reactions
* D-Galactonate => 2-Dehydro-3-deoxy-D-galactonate. D-Galactonate <=> 2-Dehydro-3-deoxy-D-galactonate + H2O (R03033, EC 4.2.1.6). Catalysed by galactonate dehydratase: HU734_011975.
* alpha-D-Glucose <=> alpha-D-Glucose 6-phosphate. ATP + alpha-D-Glucose <=> ADP + alpha-D-Glucose 6-phosphate (R01786, EC 2.7.1.2). Catalysed by glucokinase: HU734_020720.
* D-Glucose 1-phosphate <=> UDP-glucose. UTP + D-Glucose 1-phosphate <=> Diphosphate + UDP-glucose (R00289, EC 2.7.7.9). Catalysed by UTP--glucose-1-phosphate uridylyltransferase: galU (HU734_010680).
* D-Glucose 1-phosphate <=> alpha-D-Glucose 6-phosphate (R00959, EC 5.4.2.2). Catalysed by phosphoglucomutase: pgm (HU734_012260); phosphomannomutase / phosphoglucomutase: HU734_000315.
